# Novobiocin biosynthesis - Aeromicrobium chenweiae
KEGG pathway aez00401
Organism: Aeromicrobium chenweiae (Prokaryotes > Bacteria > Actinomycetota > Aeromicrobium)
Projected from a reference pathway through KEGG orthologs, so not all of it need apply to this organism.
Class: Metabolism > Biosynthesis of other secondary metabolites

[Reactions]
  L-Tyrosine <=> 3-(4-Hydroxyphenyl)pyruvate. L-Tyrosine + 2-Oxoglutarate <=> 3-(4-Hydroxyphenyl)pyruvate + L-Glutamate (R00734, EC 2.6.1.9). Catalysed by histidinol-phosphate aminotransferase: C3E78_07260, hisC (C3E78_17255).
  Prephenate => 3-(4-Hydroxyphenyl)pyruvate. Prephenate + NAD+ <=> 3-(4-Hydroxyphenyl)pyruvate + CO2 + NADH + H+ (R01728, EC 1.3.1.12). Catalysed by prephenate dehydrogenase: C3E78_09860.
